Organism: Meira miltonrushii. Proteins placed by automatic annotation (unreviewed entries).

Sub-pathway: phosphatidylglycerol from CDP-diacylglycerol
Step 1 of 2: CDP-diacylglycerol--glycerol-3-phosphate 1-phosphatidyltransferase (EC 2.7.8.5). Genes: FA14DRAFT_162165 (A0A316V7I2)
  a CDP-1,2-diacyl-sn-glycerol + sn-glycerol 3-phosphate = a 1,2-diacyl-sn-glycero-3-phospho-(1'-sn-glycero-3'-phosphate) + CMP + H(+) [RHEA:12593]

Pathway: phosphatidylglycerol biosynthesis (phospholipid metabolism) in Meira miltonrushii.
